DNA replication in Piliocolobus tephrosceles

Class: Genetic information processing. Proteins placed by automatic annotation (unreviewed entries).

Member: ribonucleoside-diphosphate reductase (EC 1.17.4.1). Genes: ENSPTEG00000005737.1 (A0A8C9GIT7), RRM1 (A0A8C9H444), ENSPTEG00000009033.1 (A0A8C9LJT6)
  a 2'-deoxyribonucleoside 5'-diphosphate + [thioredoxin]-disulfide + H2O = a ribonucleoside 5'-diphosphate + [thioredoxin]-dithiol [RHEA:23252]
